Thiamine biosynthesis

Organism: Chara braunii
Source: Plant Reactome R-CBA-1119629; GO: thiamine biosynthetic process (GO:0009228)

Inferred computationally, by protein orthology, from the curated rice pathway; names of forms and residue numbers follow that pathway's proteins.

Part of: Cofactor biosyntheses

Steps:

(1) 1-deoxy-D-xylulose-5-phosphate synthase
Reaction: D-glyceraldehyde-3-phosphate + PYR => 1-deoxy-D-xylulose 5-phosphate + CO2
Location: cytosol
Catalysed by: CBR_g3582, 1-deoxy-D-xylulose-5-phosphate synthase activity (EC 2.2.1.7)
Where:
  D-glyceraldehyde-3-phosphate = glyceraldehyde 3-phosphate
  PYR = pyruvate
Leads on, in another pathway, to: 2-C-methyl-D-erythritol-4-phosphate+NADP+->1-deoxy-D-xylulose 5-phosphate+NADPH (in Methylerythritol phosphate pathway)

Genes (1): CBR_g3582